CTP biosynthesis via de novo pathway in Rodentibacter mrazii

Class: Pyrimidine metabolism. Proteins placed by automatic annotation (unreviewed entries).

Sub-pathway: UDP from UMP (UMPK route)
Step 1 of 1: UMP kinase (EC 2.7.4.22). Genes: pyrH (BKK47_03225, A0A1V3IHT2)
  UMP + ATP = UDP + ADP [RHEA:24400]

Sub-pathway: CTP from UDP
Step 2 of 2: CTP synthase (glutamine hydrolyzing) (EC 6.3.4.2). Genes: pyrG (BKK47_03565, A0A1V3IHL7)
  UTP + L-glutamine + ATP + H2O = CTP + L-glutamate + ADP + phosphate + 2 H(+) [RHEA:26426]
  L-glutamine + H2O = L-glutamate + NH4(+) [RHEA:15889]
  UTP + NH4(+) + ATP = CTP + ADP + phosphate + 2 H(+) [RHEA:16597]
